# Efferocytosis - Phocoena phocoena (harbor porpoise)
KEGG pathway pphc04148
Organism: Phocoena phocoena (harbor porpoise) (Eukaryotes > Animals > Mammals > Artiodactyla)
The steps and any description are KEGG's general ones. This genome's genes are matched to them by orthology.
Only part of this genome's gene assignments is listed here.
Class: Cellular Processes > Transport and catabolism

Interactions and regulation (reference wiring, genes placed by orthology):
CASP3 activates XKR9.
CASP3 inhibits ATP8A1 group (ATP8A1, ATP8A2, ATP11B, ATP11A, ATP11C).
XKR9 binds BSG.
XKR9 changes state to Phosphatidylserine.
Phosphatidylserine binds MFGE8, GAS6, PROS1, ADGRB1, TIMD4/HAVCR2, AGER and STAB1/STAB2.
MFGE8 binds ITGAV.
ITGAV binds ITGB3/ITGB5.
ITGB3/ITGB5 binds PTK2.
PTK2 phosphorylates BCAR1.
BCAR1 binds CRKL/CRK.
CRKL/CRK activates DOCK1 by binding.
DOCK1 activates RAC1.
RAC1 activates ABCA1.
GAS6 binds MERTK, AXL and TYRO3.
MERTK indirectly activates MAPK1/MAPK3.
MAPK1/MAPK3 indirectly induces expression of PTGS2 and ATP2A2/ATP2A1/ATP2A3.
PTGS2 indirectly activates Prostaglandin E2.
Prostaglandin E2 activates PTGER2/PTGER4.
PTGER2/PTGER4 indirectly activates CREB1.
CREB1 induces expression of TGFB1.
ATP2A2/ATP2A1/ATP2A3 indirectly inhibits CAMK2A group (CAMK2A, CAMK2D, CAMK2B, CAMK2G).
CAMK2A group phosphorylates MAPK13 group (MAPK13, MAPK14, MAPK12, MAPK11).
MAPK13 group phosphorylates MAPKAPK2.
MAPKAPK2 changes state to ALOX5 (phosphorylation).
AXL binds ELMO1.
ELMO1 binds DOCK1.
TYRO3 binds ELMO1.
PROS1 binds MERTK and TYRO3.
ADGRB1 binds ELMO1.
TIMD4/HAVCR2 activates RAC1.
AGER binds RAC1.
STAB1/STAB2 binds GULP1.
GULP1 activates RAC1.
ATP8A1 group binds CDC50B/CDC50A/136122720 [TMEM30].
ATP8A1 group changes state to Phosphatidylserine.
ATP binds P2RY2/P2RY12.
UTP binds P2RY2/P2RY12.
Sphingosine 1-phosphate binds S1PR1.
S1PR1 activates NFATC2 group (NFATC2, NFATC1, NFATC3, NFATC4).
NFATC2 group induces expression of HIF1A/ARNT.
HIF1A/ARNT induces expression of EPO.
EPO binds EPOR.
EPOR activates JAK2.
JAK2 phosphorylates MAPK1/MAPK3.
MAPK1/MAPK3 activates CEBPB.
CEBPB induces expression of PPARG.
PPARG binds RXRA.
PPARG induces expression of MERTK, GAS6, MFGE8 and 136128251 [CD36].
CX3CL1 binds CX3CR1.
CX3CR1 indirectly induces expression of MERTK.
THBS1 binds 136128251 [CD36].
136128251 [CD36] indirectly activates MAP2K1/MAP2K2.
MAP2K1/MAP2K2 phosphorylates MAPK1/MAPK3.
ANO6 group (ANO6, ANO3, ANO4, ANO5, ANO7, ANO9, 136119608 [ANO7]) changes state to Phosphatidylserine.
CALR binds LRP1 and C1QA/C1QB.
C1QA/C1QB binds LRP1 and SCARF1.
LRP1 binds GULP1.
SCARF1 binds GULP1.
CD47 binds 136135389 [SIRPA_B1_G].
136135389 [SIRPA_B1_G] activates PTPN6, PTPN11/136133412 [PTPN11], 136140587 [SIGLEC10] and PECAM1.
136140587 [SIGLEC10] activates PTPN6 and PTPN11/136133412 [PTPN11].
PECAM1 activates PTPN6.
PECAM1 binds PECAM1.
ADAM17/ADAM10/ADAM9 inhibits MERTK.
MEGF11/MEGF10 binds C1QA/C1QB and GULP1.
RAB5A/RAB5B/RAB5C binds TGFBRAP1 group (TGFBRAP1, VPS8, VPS11, VPS16, VPS18, VPS33A).
S-Adenosyl-L-methionine activates DNMT3A.
DNMT3A indirectly inhibits DUSP8 group (DUSP8, DUSP7, DUSP16, DUSP2, DUSP5, DUSP4).
DUSP8 group inhibits MAPK1/MAPK3.
NAD+ activates SIRT1.
SIRT1 activates PBX1.
PBX1 induces expression of IL10.
SLC66A1 changes state to L-Arginine.
VPS11 group (VPS11, VPS16, VPS18, VPS33A, VPS39, VPS41) binds RAB7A/RAB7B.
LIPA activates NR1H3/NR1H2 and PPARD/PPARG.
NR1H3/NR1H2 induces expression of ALOX15, ABCA1 and TGFB1.
PLA2G15 activates PPARD/PPARG.

Genes:
UQCRFS1 (136141024): ubiquinol-cytochrome c reductase iron-sulfur subunit [K00411; EC 7.1.1.8]
ALOX15 (136137980): arachidonate 15-lipoxygenase [K00460; EC 1.13.11.33]
ALOX5 (136136090): arachidonate 5-lipoxygenase [K00461; EC 1.13.11.34]
LIPA (136136392): lysosomal acid lipase/cholesteryl ester hydrolase [K01052; EC 3.1.1.13]
CASP1 (136126316): caspase 1 [K01370; EC 3.4.22.36]
ARG1 (136131783): arginase [K01476; EC 3.5.3.1]
ARG2 (136142298): arginase [K01476; EC 3.5.3.1]
136118883: ornithine decarboxylase [K01581; EC 4.1.1.17]
ODC1 (136134221): ornithine decarboxylase [K01581; EC 4.1.1.17]
CASP3 (136141701): caspase 3 [K02187; EC 3.4.22.56]
PANX1 (136127096): pannexin 1 [K03443]
PROS1 (136122484): protein S [K03908]
C1QA (136136797): complement C1q subcomponent subunit A [K03986]
C1QB (136134715): complement C1q subcomponent subunit B [K03987]
CX3CR1 (136129961): (RefSeq) CX3C chemokine receptor 1 [K04192]
PTGER2 (136118870): prostaglandin E receptor 2 [K04259]
PTGER4 (136120866): prostaglandin E receptor 4 [K04261]
P2RY2 (136126702): P2Y purinoceptor 2 [K04269]
S1PR1 (136126121): sphingosine 1-phosphate receptor 1 [K04288]
P2RY12 (136122241): P2Y purinoceptor 12 [K04298]
MAP2K1 (136118026): mitogen-activated protein kinase kinase 1 [K04368; EC 2.7.12.2]
MAP2K2 (136120576): mitogen-activated protein kinase kinase 2 [K04369; EC 2.7.12.2]
MAPK1 (136133325): mitogen-activated protein kinase 1/3 [K04371; EC 2.7.11.24]
MAPK3 (136134400): mitogen-activated protein kinase 1/3 [K04371; EC 2.7.11.24]
RAC1 (136135112): Ras-related C3 botulinum toxin substrate 1 [K04392]
CASP7 (136136174): caspase 7 [K04397; EC 3.4.22.60]
CRKL (136133214): C-crk adapter molecule crk [K04438]
CRK (136138462): C-crk adapter molecule crk [K04438]
MAPK13 (136129974): p38 MAP kinase [K04441; EC 2.7.11.24]
MAPK14 (136129975): p38 MAP kinase [K04441; EC 2.7.11.24]
MAPK12 (136131549): p38 MAP kinase [K04441; EC 2.7.11.24]
MAPK11 (136131550): p38 MAP kinase [K04441; EC 2.7.11.24]
MAPKAPK2 (136118116): mitogen-activated protein kinase-activated protein kinase 2 [K04443; EC 2.7.11.1]
NFATC1 (136133300): nuclear factor of activated T-cells, cytoplasmic 1 [K04446]
JAK2 (136124424): Janus kinase 2 [K04447; EC 2.7.10.2]
DUSP8 (136127324): dual specificity protein phosphatase [K04459; EC 3.1.3.16, 3.1.3.48]
DUSP7 (136129373): dual specificity protein phosphatase [K04459; EC 3.1.3.16, 3.1.3.48]
DUSP16 (136130985): dual specificity protein phosphatase [K04459; EC 3.1.3.16, 3.1.3.48]
DUSP2 (136133975): dual specificity protein phosphatase [K04459; EC 3.1.3.16, 3.1.3.48]
DUSP5 (136136260): dual specificity protein phosphatase [K04459; EC 3.1.3.16, 3.1.3.48]
DUSP4 (136141768): dual specificity protein phosphatase [K04459; EC 3.1.3.16, 3.1.3.48]
PPARD (136129299): peroxisome proliferator-activated receptor delta [K04504]
CAMK2A (136121299): calcium/calmodulin-dependent protein kinase (CaM kinase) II [K04515; EC 2.7.11.17]
CAMK2D (136123608): calcium/calmodulin-dependent protein kinase (CaM kinase) II [K04515; EC 2.7.11.17]
CAMK2B (136128256): calcium/calmodulin-dependent protein kinase (CaM kinase) II [K04515; EC 2.7.11.17]
CAMK2G (136136284): calcium/calmodulin-dependent protein kinase (CaM kinase) II [K04515; EC 2.7.11.17]
LRP1 (136130953): low-density lipoprotein receptor-related protein 1 (alpha-2-macroglobulin receptor) [K04550]
ADGRB1 (136137158): adhesion G protein-coupled receptor B1 [K04596]
SPHK1 (136138406): sphingosine kinase [K04718; EC 2.7.1.91]
SPHK2 (136140373): sphingosine kinase [K04718; EC 2.7.1.91]
EPOR (136120952): (RefSeq) erythropoietin receptor [K05079]
AXL (136140367): AXL receptor tyrosine kinase [K05115; EC 2.7.10.1]
TYRO3 (136117955): TYRO3 protein tyrosine kinase 3 [K05116; EC 2.7.10.1]
MERTK (136133477): c-mer proto-oncogene tyrosine kinase [K05117; EC 2.7.10.1]
EPO (136134701): (RefSeq) erythropoietin [K05437]
IL10 (136132219): (RefSeq) interleukin-10 [K05443]
GAS6 (136137626): (RefSeq) growth arrest-specific protein 6 [K05464]
CX3CL1 (136141112): (RefSeq) fractalkine [K05508]
ABCA1 (136124123): ATP-binding cassette, subfamily A (ABC1), member 1 [K05641]
PTPN6 (136131557): tyrosine-protein phosphatase non-receptor type 6 [K05697; EC 3.1.3.48]
PTK2 (136137121): focal adhesion kinase 1 [K05725; EC 2.7.10.2]
BCAR1 (136140431): breast cancer anti-estrogen resistance 1 [K05726]
ATP2A2 (136132748): P-type Ca2+ transporter type 2A [K05853; EC 7.2.2.10]
ATP2A1 (136134554): P-type Ca2+ transporter type 2A [K05853; EC 7.2.2.10]
ATP2A3 (136139151): P-type Ca2+ transporter type 2A [K05853; EC 7.2.2.10]
CREB1 (136125547): cyclic AMP-responsive element-binding protein 1 [K05870]
ADAM17 (136134121): disintegrin and metalloproteinase domain-containing protein 17 [K06059; EC 3.4.24.86]
PLA2G15 (136140775): lysophospholipase III [K06129; EC 3.1.1.5]
136128251: platelet glycoprotein 4 [K06259]
CD47 (136122209): CD47 antigen (Rh-related antigen, integrin-associated signal transducer) [K06266]
PECAM1 (136138788): platelet/endothelial cell adhesion molecule [K06471]
ITGAV (136126124): integrin alpha V [K06487]
ITGB3 (136138537): integrin beta 3 [K06493]
BSG (136120503): basigin [K06535]
136135389: tyrosine-protein phosphatase non-receptor type substrate 1-like [K06551]
ITGB5 (136122668): integrin beta 5 [K06588]
ADAM10 (136143575): disintegrin and metalloproteinase domain-containing protein 10 [K06704; EC 3.4.24.81]
136140587: sialic acid binding Ig-like lectin 10 [K06749]
ADAM9 (136141700): disintegrin and metalloproteinase domain-containing protein 9 [K06834; EC 3.4.24.-]
PTPN11 (136132637): tyrosine-protein phosphatase non-receptor type 11 [K07293; EC 3.1.3.48]
136133412: tyrosine-protein phosphatase non-receptor type 11 [K07293; EC 3.1.3.48]
SLC2A1 (136120150): MFS transporter, SP family, solute carrier family 2 (facilitated glucose transporter), member 1 [K07299]
RAB14 (136124182): Ras-related protein Rab-14 [K07881]
RAB5A (136122170): Ras-related protein Rab-5A [K07887]
RAB5B (136130705): Ras-related protein Rab-5B [K07888]
RAB5C (136138068): Ras-related protein Rab-5C [K07889]
RAB7A (136128887): Ras-related protein Rab-7A [K07897; EC 3.6.5.2]
RAB7B (136138157): Ras-related protein Rab-7B [K07898]
RAB17 (136125825): Ras-related protein Rab-17 [K07909]
CALR (136119997): calreticulin [K08057]
HIF1A (136117888): hypoxia-inducible factor 1 alpha [K08268]
RXRA (136124977): retinoid X receptor alpha [K08524]
PPARG (136130061): peroxisome proliferator-activated receptor gamma [K08530]
NR1H2 (136140440): liver X receptor beta [K08535]
NR1H3 (136126362): liver X receptor alpha [K08536]
CPT1A (136126837): carnitine O-palmitoyltransferase 1, liver isoform [K08765; EC 2.3.1.21]
ARNT (136128860): aryl hydrocarbon receptor nuclear translocator [K09097]
PBX1 (136120842): pre-B-cell leukemia transcription factor 1 [K09355]
CEBPB (136134909): CCAAT/enhancer binding protein (C/EBP), beta [K10048]
CH25H (136136695): cholesterol 25-hydroxylase [K10223; EC 1.14.99.38]
SIRT1 (136135927): NAD-dependent protein deacetylase sirtuin 1 [K11411; EC 2.3.1.286]
PTGS2 (136138066): prostaglandin-endoperoxide synthase 2 [K11987; EC 1.14.99.1]
ELMO1 (136128291): engulfment and cell motility protein 1 [K12366]
136128132: serum/glucocorticoid-regulated kinase 1 [K13302; EC 2.7.11.1]
SGK1 (136132127): serum/glucocorticoid-regulated kinase 1 [K13302; EC 2.7.11.1]
TGFB1 (136141311): (RefSeq) transforming growth factor beta-1 proprotein isoform X1 [K13375]
DOCK1 (136136199): dedicator of cytokinesis protein 1 [K13708]
ATP8A1 (136123444): phospholipid-transporting ATPase [K14802; EC 7.6.2.1]
ATP8A2 (136137490): phospholipid-transporting ATPase [K14802; EC 7.6.2.1]
PLA2G6 (136130445): calcium-independent phospholipase A2 [K16343; EC 3.1.1.4]
THBS1 (136118049): thrombospondin 1 [K16857]
MFGE8 (136119383): lactadherin [K17253]
NFATC2 (136135435): nuclear factor of activated T-cells, cytoplasmic 2 [K17332]
NFATC3 (136140401): nuclear factor of activated T-cells, cytoplasmic 3 [K17333]
NFATC4 (136119305): nuclear factor of activated T-cells, cytoplasmic 4 [K17334]
DNMT3A (136133683): DNA (cytosine-5)-methyltransferase 3 [K17398; EC 2.1.1.37]
STAB2 (136131579): stabilin-2 [K19013]
STAB1 (136130044): stabilin-1 [K19020]
ANO5 (136126976): anoctamin-5 [K19480]
ANO3 (136127493): anoctamin-3 [K19498]
ANO4 (136131595): anoctamin-4 [K19499]
ANO6 (136130472): anoctamin-6 [K19500]
136119608: anoctamin-7 [K19501]
ANO7 (136125464): anoctamin-7 [K19501]
ANO9 (136127091): anoctamin-9 [K19503]
CPT1B (136130771): carnitine O-palmitoyltransferase 1, muscle isoform [K19523; EC 2.3.1.21]
CPT1C (136140362): carnitine O-palmitoyltransferase 1, brain isoform [K19524; EC 2.3.1.21]
AGER (136128808): receptor for advanced glycosylation end products [K19722]
TGFBRAP1 (136133945): vacuolar protein sorting-associated protein 3 [K20177]
VPS8 (136122182): vacuolar protein sorting-associated protein 8 [K20178]
VPS11 (136126503): vacuolar protein sorting-associated protein 11 [K20179]
VPS16 (136134418): vacuolar protein sorting-associated protein 16 [K20180]
VPS18 (136118972): vacuolar protein sorting-associated protein 18 [K20181]
VPS33A (136132723): vacuolar protein sorting-associated protein 33A [K20182]
VPS39 (136117968): Vam6/Vps39-like protein vacuolar protein sorting-associated protein 39 [K20183]
VPS41 (136128608): vacuolar protein sorting-associated protein 41 [K20184]
HAVCR2 (136120857): hepatitis A virus cellular receptor 2 [K20414]
GULP1 (136125559): PTB domain-containing engulfment adapter protein 1 [K23285]
SLC66A1 (136132602): solute carrier family 66 (lysosomal lysine-arginine transporter), member 1 [K23678]
MEGF11 (136117904): multiple epidermal growth factor-like domains protein 10/11 [K24068]
MEGF10 (136119903): multiple epidermal growth factor-like domains protein 10/11 [K24068]
SCARF1 (136138556): scavenger receptor class F member 1 [K24318]
XKR9 (136137286): XK-related protein 9 [K26814]
ATP11B (136121980): phospholipid-transporting ATPase [K26934; EC 7.6.2.1]
ATP11A (136137573): phospholipid-transporting ATPase [K26934; EC 7.6.2.1]
ATP11C (136142614): phospholipid-transporting ATPase [K26934; EC 7.6.2.1]
CDC50B (136119379): cell cycle control protein 50 [K26935]
136122720: cell cycle control protein 50 [K26935]
CDC50A (136132037): cell cycle control protein 50 [K26935]
TIMD4 (136121461): T-cell immunoglobulin and mucin domain-containing protein 4 [K26936]
